Biosynthesis of electrophilic ω-3 PUFA oxo-derivatives

Organism: Gallus gallus
Source: Reactome R-GGA-9027604; GO: long-chain fatty acid biosynthetic process (GO:0042759)

Inferred computationally, by protein orthology, from the curated human pathway; names of forms and residue numbers follow that pathway's proteins.

Evidence (PubMed): 24201219, 21967980, 26290393, 26339618

Parent pathway: Biosynthesis of specialized proresolving mediators (SPMs)

Steps (the source gives no order):

1. Ac-PTGS2 dimer oxidises DPAn-3 to 17-HDPAn-3
O2 + DPAn-3 → 17-HDPAn-3
Location: cytosol
Catalysed by: Ac-PTGS2 dimer [endoplasmic reticulum membrane], oxidoreductase activity, acting on single donors with incorporation of molecular oxygen (active unit: O-acetyl-L-serine-PTGS2) (EC 1.13)
Where:
  DPAn-3 = (7Z,10Z,13Z,16Z,19Z)-docosapentaenoate
  17-HDPAn-3 = (7Z,10Z,13Z,15E,19Z)-17-hydroperoxydocosapentaenoate
  Ac-PTGS2 dimer = complex of PTGS2, heme b, O-acetyl-L-serine-PTGS2
  O-acetyl-L-serine-PTGS2: with O-acetyl-L-serine at 516
Evidence (PubMed): 26859324, 23786234, 20436486, 12391014

2. PTGS2 dimer oxidises EPA to PGH3
O2 + EPA → PGH3
Location: cytosol
Catalysed by: PTGS2 dimer [endoplasmic reticulum membrane], oxidoreductase activity, acting on single donors with incorporation of molecular oxygen (active unit: PTGS2) (EC 1.13)
Where:
  EPA = all-cis-5,8,11,14,17-icosapentaenoate
  PGH3 = prostaglandin H3(1-)
  PTGS2 dimer = complex of 2 PTGS2, heme b
Evidence (PubMed): 23734181, 20436486, 6578214, 11786541, 12391014, 17519235

3. Ac-PTGS2 dimer oxidises DHA to 17-HDHA (macrophages)
DHA + O2 → 17-HDHA
Location: cytosol
Catalysed by: Ac-PTGS2 dimer [endoplasmic reticulum membrane], oxidoreductase activity, acting on single donors with incorporation of molecular oxygen (active unit: O-acetyl-L-serine-PTGS2) (EC 1.13)
Where:
  DHA = (4Z,7Z,10Z,13Z,16Z,19Z)-docosahexaenoate
  17-HDHA = (4Z,7Z,10Z,13Z,15E,19Z)-17-hydroxydocosahexaenoate
Evidence (PubMed): 23786234, 26859324, 20436486, 12391014
Follows, from another pathway: ASA- acetylates PTGS2 (in Synthesis of Prostaglandins (PG) and Thromboxanes (TX))

4. ALOX5 oxidises EPA to 5-HEPE
O2 + EPA → 5-HEPE
Location: cytosol
Catalysed by: ALOX5(1-674), oxidoreductase activity, acting on single donors with incorporation of molecular oxygen (EC 1.13)
Evidence (PubMed): 24736647, 8847485

5. ALOX5 oxidises DPAn-3 to 7-HDPAn-3
O2 + DPAn-3 → 7-HDPAn-3
Location: cytosol
Catalysed by: ALOX5(1-674), oxidoreductase activity, acting on single donors with incorporation of molecular oxygen (EC 1.13)
Where:
  7-HDPAn-3 = (8E,10Z,13Z,16Z,19Z)-7-hydroxydocosapentaenoate
Evidence (PubMed): 24736647

6. PTGS2 dimer oxidises DHA to 13-HDHA
DHA + O2 + AH2 → 13-HDHA + A
Location: cytosol
Catalysed by: PTGS2 dimer [endoplasmic reticulum membrane], oxidoreductase activity, acting on single donors with incorporation of molecular oxygen (active unit: PTGS2) (EC 1.13)
Where:
  AH2 = hydrogen donor
  13-HDHA = (4Z,7Z,10Z,14E,16Z,19Z)-13-hydroxydocosahexaenoate
  A = hydrogen acceptor
Evidence (PubMed): 20436486, 26712011, 12391014

7. ALOX5 oxidises DHA to 7-HDHA
DHA + O2 → 7-HDHA
Location: cytosol
Catalysed by: ALOX5(1-674), oxidoreductase activity, acting on single donors with incorporation of molecular oxygen (EC 1.13)
Where:
  7-HDHA = (4Z,8E,10Z,13Z,16Z,19Z)-7-hydroxydocosahexaenoate
Evidence (PubMed): 24736647

Members (2): ALOX5, PTGS2